Glucosinolate biosynthesis in Treponema peruense
Subsystem of 2787628.3 (emmamglass/ProbioticsAndWomensHealth), a genome-scale metabolic model of Treponema peruense. It holds 6 reactions and 1 gene.
The model file names no subsystems; reactions are grouped by the subsystem or pathway that their identifiers have in BiGG, VMH, KEGG or MetaCyc, so a group may be only a fragment of its pathway.
Gene identifiers with a prefix, such as tsu:Tresu_1369, appear to be sequence matches in KEGG and can belong to other species.

1. 2-(2'-methylthio)ethylmalate hydroxymutase, EC 5.4.4.-
   2-(2'-Methylthio)ethylmalate <-> 3-(2'-Methylthio)ethylmalate  (cytosol)
   Genes: tsu:Tresu_1369

2. 2-(3'-methylthio)heptylmalate hydroxymutase, EC 5.4.4.-
   2-(7'-Methylthio)heptylmalate <-> 3-(7'-Methylthio)heptylmalate  (cytosol)
   Genes: tsu:Tresu_1369

3. 2-(3'-methylthio)butylmalate hydroxymutase, EC 5.4.4.-
   2-(4'-Methylthio)butylmalate <-> 3-(4'-Methylthio)butylmalate  (cytosol)
   Genes: tsu:Tresu_1369

4. 2-(3'-methylthio)pentylmalate hydroxymutase, EC 5.4.4.-
   2-(5'-Methylthio)pentylmalate <-> 3-(5'-Methylthio)pentylmalate  (cytosol)
   Genes: tsu:Tresu_1369

5. 2-(3'-methylthio)hexylmalate hydroxymutase, EC 5.4.4.-
   2-(6'-Methylthio)hexylmalate <-> 3-(6'-Methylthio)hexylmalate  (cytosol)
   Genes: tsu:Tresu_1369

6. 2-(3'-methylthio)propylmalate hydroxymutase, EC 5.4.4.-
   2-(3'-Methylthio)propylmalate <-> 3-(3'-Methylthio)propylmalate  (cytosol)
   Genes: tsu:Tresu_1369